Glycine, serine and threonine metabolism - Salimicrobium sp. PL1-032A
KEGG pathway sapl00260
Organism: Salimicrobium sp. PL1-032A (Prokaryotes > Bacteria > Bacilli > Salimicrobium)
Genes are placed on KEGG's reference pathway by orthology. The organism may not use every step.
Only part of this genome's gene assignments is listed here.
Class: Metabolism > Amino acid metabolism

Ectoine biosynthesis, aspartate => ectoine (module M00033, complete in this genome):
1) L-Aspartate => 4-Phospho-L-aspartate. ATP + L-Aspartate <=> ADP + 4-Phospho-L-aspartate (R00480, EC 2.7.2.4). Catalysed by aspartate kinase: dapG (U0355_07580).
2) 4-Phospho-L-aspartate => L-Aspartate 4-semialdehyde. L-Aspartate 4-semialdehyde + Orthophosphate + NADP+ <=> 4-Phospho-L-aspartate + NADPH + H+ (R02291, EC 1.2.1.11). Catalysed by aspartate-semialdehyde dehydrogenase: asd (U0355_07585).
3) L-Aspartate 4-semialdehyde => L-2,4-Diaminobutanoate. Reaction R06977.
4) L-2,4-Diaminobutanoate => N(gamma)-Acetyldiaminobutyrate. L-2,4-Diaminobutanoate + Acetyl-CoA <=> N(gamma)-Acetyldiaminobutyrate + CoA (R06978, EC 2.3.1.178). Catalysed by L-2,4-diaminobutyric acid acetyltransferase: ectA (U0355_08675).
5) N(gamma)-Acetyldiaminobutyrate => Ectoine. Reaction R06979.

Serine biosynthesis, glycerate-3P => serine (module M00020, partly present):
1) 3-Phospho-D-glycerate <=> 3-Phosphonooxypyruvate. 3-Phospho-D-glycerate + NAD+ <=> 3-Phosphonooxypyruvate + NADH + H+ (R01513, EC 1.1.1.95). Catalysed by D-3-phosphoglycerate dehydrogenase / 2-oxoglutarate reductase: serA (U0355_01035).
2) 3-Phosphonooxypyruvate <=> O-Phospho-L-serine. O-Phospho-L-serine + 2-Oxoglutarate <=> 3-Phosphonooxypyruvate + L-Glutamate (R04173, EC 2.6.1.52). Catalysed by phosphoserine aminotransferase: serC (U0355_01965).
3) O-Phospho-L-serine => L-Serine. Reaction R00582.

Glycine cleavage system (module M00621, partly present):
1) Glycine + Lipoylprotein => [Protein]-S8-aminomethyldihydrolipoyllysine + CO2. Reaction R03425.
2) [Protein]-S8-aminomethyldihydrolipoyllysine + Tetrahydrofolate <=> Dihydrolipoylprotein + 5,10-Methylenetetrahydrofolate + Ammonia (R04125, EC 2.1.2.10). Catalysed by glycine cleavage system T protein (aminomethyltransferase): gcvT (U0355_06505).
3) Dihydrolipoylprotein => Lipoylprotein. Dihydrolipoylprotein + NAD+ <=> Lipoylprotein + NADH + H+ (R03815, EC 1.8.1.4). Catalysed by dihydrolipoyl dehydrogenase: lpdA (U0355_06655), lpdA (U0355_08290).
4) From the substrate of step 2: Glycine + Tetrahydrofolate => Ammonia + 5,10-Methylenetetrahydrofolate. Glycine + Tetrahydrofolate + NAD+ <=> 5,10-Methylenetetrahydrofolate + Ammonia + CO2 + NADH + H+ (R01221, EC 1.4.1.27). Catalysed by dihydrolipoyl dehydrogenase: lpdA; glycine cleavage system T protein (aminomethyltransferase): gcvT; glycine cleavage system H protein: gcvH (U0355_04650).

Further reactions:
L-Homoserine => O-Phospho-L-homoserine. ATP + L-Homoserine <=> ADP + O-Phospho-L-homoserine (R01771, EC 2.7.1.39). Catalysed by homoserine kinase: thrB (U0355_04130).
Glycine <=> L-Serine. 5,10-Methylenetetrahydrofolate + Glycine + H2O <=> Tetrahydrofolate + L-Serine (R00945, EC 2.1.2.1). Catalysed by glycine hydroxymethyltransferase: glyA (U0355_03095).
L-Serine => Pyruvate. L-Serine <=> Pyruvate + Ammonia (R00220, EC 4.3.1.17). Catalysed by L-serine dehydratase: sdaAB (U0355_07850).
Betaine => N,N-Dimethylglycine. Betaine + L-Homocysteine <=> N,N-Dimethylglycine + L-Methionine (R02821, EC 2.1.1.5). Catalysed by betaine-homocysteine S-methyltransferase: U0355_11135.
Betaine aldehyde => Betaine. Betaine aldehyde + NAD+ + H2O <=> Betaine + NADH + 2 H+ (R02565, EC 1.2.1.8). Catalysed by betaine-aldehyde dehydrogenase: betB (U0355_03740).
Betaine aldehyde => Betaine. Betaine aldehyde + NADP+ + H2O <=> Betaine + NADPH + 2 H+ (R02566, EC 1.2.1.8). Catalysed by betaine-aldehyde dehydrogenase: betB.
L-Serine => L-Tryptophan. L-Serine + Indoleglycerol phosphate <=> L-Tryptophan + D-Glyceraldehyde 3-phosphate + H2O (R02722, EC 4.2.1.20). Catalysed by tryptophan synthase alpha chain: trpA (U0355_11830).
D-Glycerate => 2-Phospho-D-glycerate. D-Glycerate + ATP <=> 2-Phospho-D-glycerate + ADP (R08572, EC 2.7.1.165). Catalysed by glycerate 2-kinase: U0355_12725.
2-Phospho-D-glycerate <=> 3-Phospho-D-glycerate (R01518, EC 5.4.2.11, 5.4.2.12). Catalysed by 2,3-bisphosphoglycerate-dependent phosphoglycerate mutase: U0355_07240; 2,3-bisphosphoglycerate-independent phosphoglycerate mutase: gpmI (U0355_04500).

Modules complete in this genome:
Ectoine biosynthesis, aspartate => ectoine (M00033)
